Pathway: Nitrotoluene degradation - Clavibacter capsici
KEGG pathway ccap00633
Organism: Clavibacter capsici (Prokaryotes > Bacteria > Actinomycetota > Clavibacter)
Projected from a reference pathway through KEGG orthologs, so not all of it need apply to this organism.
Class: Metabolism > Xenobiotics biodegradation and metabolism

Reactions
- Trinitrotoluene => 4-Hydroxylamino-2,6-dinitrotoluene. Trinitrotoluene + 2 NADPH + 2 H+ <=> 4-Hydroxylamino-2,6-dinitrotoluene + 2 NADP+ + H2O (R08014, EC 1.-.-.-). Catalysed by N-ethylmaleimide reductase: AES38_02710.
- Trinitrotoluene => 4-Hydroxylamino-2,6-dinitrotoluene. Trinitrotoluene + 2 NADH + 2 H+ <=> 4-Hydroxylamino-2,6-dinitrotoluene + 2 NAD+ + H2O (R08017, EC 1.-.-.-). Catalysed by N-ethylmaleimide reductase: AES38_02710.
- Trinitrotoluene => 2-Hydroxylamino-4,6-dinitrotoluene. Trinitrotoluene + 2 NADH + 2 H+ <=> 2-Hydroxylamino-4,6-dinitrotoluene + 2 NAD+ + H2O (R08042, EC 1.-.-.-). Catalysed by N-ethylmaleimide reductase: AES38_02710.
